Histidine biosynthesis in Weissella koreensis KACC 15510

Genome GCF_000219805.1 (Bacilli); 1 of 11 orthologous groups present.

- PrsA, Phosphoribosylpyrophosphate synthetase (COG0462; EC 2.7.6.1): WKK_RS02520 (WP_006845934.1, 330 aa), WKK_RS05580 (WP_013989736.1, 324 aa)
  D-ribose 5-phosphate + ATP = 5-phospho-alpha-D-ribose 1-diphosphate + AMP + H(+)
Not found in this genome: HisG (COG0040), HisI2 (COG0140), HisI1 (COG0139), HisA (COG0106), HisF (COG0107), HisH (COG0118), HisB2 (COG0131), HisB1/GmhB (COG0241), HIS2 (COG1387), HisD (COG0141)
